Photosynthesis > photophosphorylation > photosystem II > photosynthetic acclimation
Asparagus officinalis, MapMan bin assignment (PLAZA 5.0)

Identifier: 1.1.1.5
Parent bin: Photosynthesis > photophosphorylation > photosystem II
Child terms with annotated genes: Photosynthesis > photophosphorylation > photosystem II > photosynthetic acclimation > regulatory phosphorylation (4); Photosynthesis > photophosphorylation > photosystem II > photosynthetic acclimation > regulatory acetylation (1); Photosynthesis > photophosphorylation > photosystem II > photosynthetic acclimation > non-photochemical quenching (NPQ) (9); Photosynthesis > photophosphorylation > photosystem II > photosynthetic acclimation > thylakoid grana stacking (8); Photosynthesis > photophosphorylation > photosystem II > photosynthetic acclimation > acclimation factor activities (5)

Photosynthesis > photophosphorylation > photosystem II > photosynthetic acclimation > regulatory phosphorylation (4):
evm.TU.AsparagusV1_07.602.V1.1, evm.TU.AsparagusV1_05.2786.V1.1, evm.TU.AsparagusV1_08.3334.V1.1, evm.TU.AsparagusV1_06.724.V1.1

Photosynthesis > photophosphorylation > photosystem II > photosynthetic acclimation > regulatory acetylation (1):
- evm.TU.AsparagusV1_08.3307.V1.1

Photosynthesis > photophosphorylation > photosystem II > photosynthetic acclimation > non-photochemical quenching (NPQ) (9):
evm.TU.AsparagusV1_06.202.V1.1 evm.TU.AsparagusV1_10.1829.V1.1 evm.TU.AsparagusV1_06.1804.V1.1 evm.TU.AsparagusV1_05.3581.V1.1 evm.TU.AsparagusV1_04.3071.V1.1 evm.TU.AsparagusV1_08.910.V1.1 evm.TU.AsparagusV1_05.158.V1.1 evm.TU.AsparagusV1_09.1037.V1.1 evm.TU.AsparagusV1_01.2611.V1.1

Photosynthesis > photophosphorylation > photosystem II > photosynthetic acclimation > thylakoid grana stacking (8):
evm.TU.AsparagusV1_03.360.V1.1, evm.TU.AsparagusV1_04.2179.V1.1, evm.TU.AsparagusV1_05.1881.V1.1, evm.TU.AsparagusV1_07.2895.V1.1, evm.TU.AsparagusV1_08.2317.V1.1, evm.TU.AsparagusV1_08.2825.V1.1, evm.TU.AsparagusV1_08.546.V1.1, evm.TU.AsparagusV1_10.155.V1.1

Photosynthesis > photophosphorylation > photosystem II > photosynthetic acclimation > acclimation factor activities (5):
- evm.TU.AsparagusV1_01.3446.V1.1
- evm.TU.AsparagusV1_05.3235.V1.1
- evm.TU.AsparagusV1_05.743.V1.1
- evm.TU.AsparagusV1_07.327.V1.1
- evm.TU.AsparagusV1_08.726.V1.1
